Organism: Secale cereale
Source: MapMan bin assignment (PLAZA 5.0)

Alanine (5):
GWHGASIY010549, GWHGASIY007324, GWHGASIY001053, GWHGASIY024593, GWHGASIY026230

Acids (21):
GWHGASIY012074, GWHGASIY030786, GWHGASIY005257, GWHGASIY018854, GWHGASIY012623, GWHGASIY010321, GWHGASIY033070, GWHGASIY039171, GWHGASIY032293, GWHGASIY007193, GWHGASIY012634, GWHGASIY010173, GWHGASIY002724, GWHGASIY015033, GWHGASIY038262, GWHGASIY030192, GWHGASIY032127, GWHGASIY035837, GWHGASIY043161, GWHGASIY025369, GWHGASIY028521

MapMan bin: Amino acid metabolism > biosynthesis > pyruvate family
Identifier: 4.1.3
Parent bin: Amino acid metabolism > biosynthesis
Child terms with annotated genes: Amino acid metabolism > biosynthesis > pyruvate family > alanine (5); Amino acid metabolism > biosynthesis > pyruvate family > pyruvate-derived amino acids (21)
